Organism: Caldithrix abyssi DSM 13497. Proteins placed by automatic annotation (unreviewed entries).

Member: UDP-3-O-(3-hydroxymyristoyl)glucosamine N-acyltransferase (EC 2.3.1.191). Genes: lpxD (Calab_3665, H1XNM5)
  a UDP-3-O-[(3R)-3-hydroxyacyl]-alpha-D-glucosamine + a (3R)-hydroxyacyl-[ACP] = a UDP-2-N,3-O-bis[(3R)-3-hydroxyacyl]-alpha-D-glucosamine + holo-[ACP] + H(+) [RHEA:53836]

Pathway: LPS lipid A biosynthesis (bacterial outer membrane biogenesis) in Caldithrix abyssi DSM 13497.
